# Cell cycle organisation > cytokinesis

Organism: Brassica rapa
Source: MapMan bin assignment (PLAZA 5.0)

Cell cycle organisation > cytokinesis > preprophase microtubule organization (40):
- BraA08t34963Z
- BraA07t29158Z
- BraA03t12452Z
- BraA10t44163Z
- BraA07t29042Z
- BraA07t27848Z
- BraA09t38129Z
- BraA05t19946Z
- BraA06t27163Z
- BraA03t11584Z
- BraA07t30060Z
- BraSC132t45510Z
- BraA09t39448Z
- BraA08t34646Z
- BraA07t31213Z
- BraA02t05460Z
- BraA05t19298Z
- BraA09t40552Z
- BraA10t43292Z
- BraA03t10221Z
- BraA02t06082Z
- BraA09t37422Z
- BraA09t38092Z
- BraA05t23155Z
- BraA06t23923Z
- BraA09t38747Z
- BraA09t40255Z
- BraA09t37476Z
- BraA10t44407Z
- BraA02t05280Z
- BraA02t06961Z
- BraA05t23024Z
- BraA03t11214Z
- BraA09t41851Z
- BraA09t36918Z
- BraA07t29915Z
- BraA09t40254Z
- BraA05t21530Z
- BraA04t18680Z
- BraA04t17332Z

Cell cycle organisation > cytokinesis > cell-plate formation (41):
- BraA01t00519Z
- BraA01t01357Z
- BraA01t02084Z
- BraA01t04283Z
- BraA02t08191Z
- BraA03t11083Z
- BraA03t11117Z
- BraA03t11178Z
- BraA03t11200Z
- BraA03t12149Z
- BraA03t14452Z
- BraA04t15903Z
- BraA04t17158Z
- BraA04t18020Z
- BraA04t18047Z
- BraA04t18179Z
- BraA04t18800Z
- BraA05t19994Z
- BraA05t20188Z
- BraA05t20233Z
- BraA05t22718Z
- BraA06t23763Z
- BraA06t24111Z
- BraA06t25233Z
- BraA07t29799Z
- BraA07t30212Z
- BraA08t33572Z
- BraA08t33740Z
- BraA08t35102Z
- BraA08t35417Z
- BraA08t35574Z
- BraA09t38275Z
- BraA09t38285Z
- BraA09t40276Z
- BraA09t40677Z
- BraA09t40774Z
- BraA09t41547Z
- BraA09t41737Z
- BraA09t42102Z
- BraA09t42273Z
- BraA10t42589Z

Cell cycle organisation > cytokinesis > phragmoplast microtubule organization (20):
BraA02t06042Z, BraA02t09166Z, BraA06t25310Z, BraA03t10718Z, BraA04t16464Z, BraA06t25075Z, BraA10t43344Z, BraA08t32360Z, BraSC45t46225Z, BraA05t22066Z, BraA09t36594Z, BraA07t29392Z, BraA05t21894Z, BraA10t44151Z, BraA03t10229Z, BraA01t01755Z, BraA08t34026Z, BraA08t34393Z, BraSC181t45800Z, BraA06t25872Z

Cell cycle organisation > cytokinesis > phragmoplast disassembly (21):
BraA01t00783Z, BraA01t03139Z, BraA02t07356Z, BraA03t09729Z, BraA03t10642Z, BraA03t11656Z, BraA03t12371Z, BraA03t14718Z, BraA04t18887Z, BraA05t19387Z, BraA05t19566Z, BraA05t22920Z, BraA06t23792Z, BraA06t25219Z, BraA06t25589Z, BraA06t26370Z, BraA07t30305Z, BraA09t41368Z, BraA09t41801Z, BraA09t41952Z, BraA10t43486Z

Cell cycle organisation > cytokinesis > endoplasmic reticulum (ER) reorganisation (37):
BraSC56t46386Z, BraA05t22677Z, BraA08t33850Z, BraA03t12998Z, BraA03t12128Z, BraA02t08189Z, BraA09t35741Z, BraA02t08185Z, BraA09t37143Z, BraA01t04262Z, BraA05t22624Z, BraA09t40173Z, BraA07t28326Z, BraA06t24415Z, BraA05t21854Z, BraA02t06550Z, BraA04t17473Z, BraA09t37058Z, BraA03t14528Z, BraA07t30198Z, BraA01t03686Z, BraA01t04215Z, BraA07t31086Z, BraA09t41075Z, BraA07t31451Z,
BraA06t27546Z, BraA04t15820Z, BraA04t16263Z, BraA05t19160Z, BraA07t29881Z, BraA07t30641Z, BraA03t13216Z, BraA01t01434Z, BraA08t34146Z, BraA03t13278Z, BraA01t02106Z, BraA05t22363Z

Identifier: 13.4
Parent bin: Cell cycle organisation
Child terms with annotated genes: Cell cycle organisation > cytokinesis > preprophase microtubule organization (40); Cell cycle organisation > cytokinesis > cell-plate formation (41); Cell cycle organisation > cytokinesis > phragmoplast microtubule organization (20); Cell cycle organisation > cytokinesis > phragmoplast disassembly (21); Cell cycle organisation > cytokinesis > endoplasmic reticulum (ER) reorganisation (37)
